Trehalose biosynthesis in Sphingomonas edaphi

Class: Glycan biosynthesis. Proteins placed by automatic annotation (unreviewed entries).

Member: trehalose-phosphatase (EC 3.1.3.12). Genes: otsB (D3M59_00090, A0A418Q0K9)
  alpha,alpha-trehalose 6-phosphate + H2O = alpha,alpha-trehalose + phosphate [RHEA:23420]
